# Folate biosynthesis - Synechocystis sp. PCC 6803
KEGG pathway syz00790
Organism: Synechocystis sp. PCC 6803 (Prokaryotes > Bacteria > Cyanobacteriota > Synechocystis)
Derived from the reference map by orthology, which does not show that the pathway is active here.
Class: Metabolism > Metabolism of cofactors and vitamins

[PreQ1 biosynthesis, GTP => 7-Aminomethyl-7-deazaguanine (module M00988, complete in this genome)]
1) GTP => Formamidopyrimidine nucleoside triphosphate. GTP + H2O <=> Formamidopyrimidine nucleoside triphosphate (R00428, EC 3.5.4.16). Catalysed by GTP cyclohydrolase IA: folE (MYO_124680).
2) Formamidopyrimidine nucleoside triphosphate => 2,5-Diaminopyrimidine nucleoside triphosphate. Formamidopyrimidine nucleoside triphosphate + H2O <=> 2,5-Diaminopyrimidine nucleoside triphosphate + Formate (R05046, EC 3.5.4.16). Catalysed by GTP cyclohydrolase IA: folE.
3) 2,5-Diaminopyrimidine nucleoside triphosphate <=> 2,5-Diamino-6-(5'-triphosphoryl-3',4'-trihydroxy-2'-oxopentyl)-amino-4-oxopyrimidine (R05048, EC 3.5.4.16). Catalysed by GTP cyclohydrolase IA: folE.
4) 2,5-Diamino-6-(5'-triphosphoryl-3',4'-trihydroxy-2'-oxopentyl)-amino-4-oxopyrimidine => 7,8-Dihydroneopterin 3'-triphosphate. 7,8-Dihydroneopterin 3'-triphosphate + H2O <=> 2,5-Diamino-6-(5'-triphosphoryl-3',4'-trihydroxy-2'-oxopentyl)-amino-4-oxopyrimidine (R04639, EC 3.5.4.16). Catalysed by GTP cyclohydrolase IA: folE.
5) 7,8-Dihydroneopterin 3'-triphosphate => 6-Carboxy-5,6,7,8-tetrahydropterin. 7,8-Dihydroneopterin 3'-triphosphate + H2O <=> 6-Carboxy-5,6,7,8-tetrahydropterin + Acetaldehyde + Triphosphate (R09959, EC 4.1.2.50). Catalysed by 6-pyruvoyltetrahydropterin/6-carboxytetrahydropterin synthase: MYO_126130.
6) 6-Carboxy-5,6,7,8-tetrahydropterin => 7-Carboxy-7-carbaguanine. 6-Carboxy-5,6,7,8-tetrahydropterin <=> 7-Carboxy-7-carbaguanine + Ammonia (R10002, EC 4.3.99.3). Catalysed by 7-carboxy-7-deazaguanine synthase: MYO_111460.
7) 7-Carboxy-7-carbaguanine => 7-Cyano-7-carbaguanine. 2 ATP + Ammonia + 7-Carboxy-7-carbaguanine <=> 2 AMP + 2 Diphosphate + 7-Cyano-7-carbaguanine (R09978, EC 6.3.4.20). Catalysed by 7-cyano-7-deazaguanine synthase: exsB (MYO_128770).
8) 7-Cyano-7-carbaguanine => 7-Aminomethyl-7-carbaguanine. 7-Aminomethyl-7-carbaguanine + 2 NADP+ <=> 7-Cyano-7-carbaguanine + 2 NADPH + 2 H+ (R07605, EC 1.7.1.13). Catalysed by 7-cyano-7-deazaguanine reductase: MYO_128200.

[Tetrahydrofolate biosynthesis, GTP => THF (module M00126, partly present)]
1) GTP => Formamidopyrimidine nucleoside triphosphate. Reaction R00428 (folE), as in step 1 of module M00988.
2) Formamidopyrimidine nucleoside triphosphate => 2,5-Diaminopyrimidine nucleoside triphosphate. Reaction R05046 (folE), as in step 2 of module M00988.
3) 2,5-Diaminopyrimidine nucleoside triphosphate => 2,5-Diamino-6-(5'-triphosphoryl-3',4'-trihydroxy-2'-oxopentyl)-amino-4-oxopyrimidine. Reaction R05048 (folE), as in step 3 of module M00988.
4) 2,5-Diamino-6-(5'-triphosphoryl-3',4'-trihydroxy-2'-oxopentyl)-amino-4-oxopyrimidine => 7,8-Dihydroneopterin 3'-triphosphate. Reaction R04639 (folE), as in step 4 of module M00988.
5) 7,8-Dihydroneopterin 3'-triphosphate => Dihydroneopterin phosphate. Reaction R04638. No gene is listed for this step.
6) Dihydroneopterin phosphate => 7,8-Dihydroneopterin. Reaction R04621. No gene is listed for this step.
7) 7,8-Dihydroneopterin => 6-(Hydroxymethyl)-7,8-dihydropterin. 7,8-Dihydroneopterin <=> Glycolaldehyde + 6-(Hydroxymethyl)-7,8-dihydropterin (R03504, EC 4.1.2.25). Catalysed by 7,8-dihydroneopterin aldolase/epimerase/oxygenase: MYO_118790.
8) 6-(Hydroxymethyl)-7,8-dihydropterin => 6-Hydroxymethyl-7,8-dihydropterin diphosphate. ATP + 6-(Hydroxymethyl)-7,8-dihydropterin <=> AMP + 6-Hydroxymethyl-7,8-dihydropterin diphosphate (R03503, EC 2.7.6.3). Catalysed by 2-amino-4-hydroxy-6-hydroxymethyldihydropteridine diphosphokinase: folK (MYO_11740).
9) From the product of step 7: 6-(Hydroxymethyl)-7,8-dihydropterin => Dihydropteroate. 6-(Hydroxymethyl)-7,8-dihydropterin + 4-Aminobenzoate <=> Dihydropteroate + H2O (R03066, EC 2.5.1.15). Catalysed by dihydropteroate synthase: folP (MYO_17060).
10) From the product of step 8: 6-Hydroxymethyl-7,8-dihydropterin diphosphate => Dihydropteroate. 6-Hydroxymethyl-7,8-dihydropterin diphosphate + 4-Aminobenzoate <=> Diphosphate + Dihydropteroate (R03067, EC 2.5.1.15). Catalysed by dihydropteroate synthase: folP.
11) Dihydropteroate => Dihydrofolate. ATP + Dihydropteroate + L-Glutamate <=> ADP + Orthophosphate + Dihydrofolate (R02237, EC 6.3.2.12, 6.3.2.17). Catalysed by dihydrofolate synthase / folylpolyglutamate synthase: folC (MYO_113350).
12) Dihydrofolate <=> Tetrahydrofolate. Reaction R00936 or R00939. No gene is listed for this step.

[Further reactions]
* GTP => 2,5-Diamino-6-(5-phospho-D-ribosylamino)pyrimidin-4(3H)-one. GTP + 4 H2O <=> Formate + 2,5-Diamino-6-(5-phospho-D-ribosylamino)pyrimidin-4(3H)-one + 2 Orthophosphate (R00425, EC 3.5.4.25). Catalysed by 3,4-dihydroxy 2-butanone 4-phosphate synthase / GTP cyclohydrolase II: ribA (MYO_116300).
* 7,8-Dihydroneopterin 3'-triphosphate => 6-Pyruvoyltetrahydropterin. 7,8-Dihydroneopterin 3'-triphosphate <=> 6-Pyruvoyltetrahydropterin + Triphosphate (R04286, EC 4.2.3.12). Catalysed by 6-pyruvoyltetrahydropterin/6-carboxytetrahydropterin synthase: MYO_126130.
* GTP => (8S)-3',8-Cyclo-7,8-dihydroguanosine 5'-triphosphate. GTP + S-Adenosyl-L-methionine + Reduced acceptor <=> (8S)-3',8-Cyclo-7,8-dihydroguanosine 5'-triphosphate + 5'-Deoxyadenosine + L-Methionine + Acceptor (R09394, EC 4.1.99.22). Catalysed by GTP 3',8-cyclase: moaA (MYO_125130).
* (8S)-3',8-Cyclo-7,8-dihydroguanosine 5'-triphosphate => Precursor Z. (8S)-3',8-Cyclo-7,8-dihydroguanosine 5'-triphosphate + H2O <=> Precursor Z + Diphosphate (R11372, EC 4.6.1.17). Catalysed by cyclic pyranopterin monophosphate synthase: moaC (MYO_125140).
* 7,8-Dihydroneopterin => 7,8-Dihydroxanthopterin. 7,8-Dihydroneopterin + Oxygen <=> 7,8-Dihydroxanthopterin + Formate + Glycolaldehyde (R11037, EC 1.13.11.81). Catalysed by 7,8-dihydroneopterin aldolase/epimerase/oxygenase: MYO_118790.
* 7,8-Dihydroneopterin <=> 7,8-Dihydromonapterin (R11073, EC 5.1.99.8). Catalysed by 7,8-dihydroneopterin aldolase/epimerase/oxygenase: MYO_118790.
* Tetrahydrofolate <=> THF-L-glutamate. ATP + Tetrahydrofolate + L-Glutamate <=> ADP + Orthophosphate + THF-L-glutamate (R00942, EC 6.3.2.17). Catalysed by dihydrofolate synthase / folylpolyglutamate synthase: folC.
* 4a-Hydroxytetrahydrobiopterin => Dihydrobiopterin. 4a-Hydroxytetrahydrobiopterin <=> Dihydrobiopterin + H2O (R04734, EC 4.2.1.96). Catalysed by 4a-hydroxytetrahydrobiopterin dehydratase: dcoH (MYO_112770).
* Chorismate => 4-Amino-4-deoxychorismate. Chorismate + L-Glutamine <=> 4-Amino-4-deoxychorismate + L-Glutamate (R01716, EC 2.6.1.85). Catalysed by para-aminobenzoate synthetase component I: trpE (MYO_116560).
* 4-Amino-4-deoxychorismate => 4-Aminobenzoate. 4-Amino-4-deoxychorismate <=> 4-Aminobenzoate + Pyruvate (R05553, EC 4.1.3.38). Catalysed by 4-amino-4-deoxychorismate lyase: MYO_110500.
* THF-polyglutamate <=> THF-polyglutamate. ATP + THF-polyglutamate(n) + L-Glutamate <=> ADP + Orthophosphate + THF-polyglutamate(n+1) (R04241, EC 6.3.2.17). Catalysed by dihydrofolate synthase / folylpolyglutamate synthase: folC.

[Compounds on the reference map, across all species]
GTP; Tetrahydrofolate; 5-Phospho-alpha-D-ribose 1-diphosphate; 4-Hydroxybenzoate; Chorismate; Glycolaldehyde; Dihydrobiopterin; Tetrahydrobiopterin; Dihydrofolate; Folate; 4-Aminobenzoate; Sepiapterin; Dihydropteroate; 5,6,7,8-Tetrahydromethanopterin; 6-(Hydroxymethyl)-7,8-dihydropterin; 2,5-Diamino-6-(5-phospho-D-ribosylamino)pyrimidin-4(3H)-one; Pyrimidodiazepine; 7,8-Dihydrobiopterin; THF-polyglutamate; 6-Pyruvoyltetrahydropterin; 6-Lactoyl-5,6,7,8-tetrahydropterin; 6-Hydroxymethyl-7,8-dihydropterin diphosphate; 7,8-Dihydroneopterin; 7,8-Dihydroneopterin 3'-triphosphate; Formamidopyrimidine nucleoside triphosphate; 2,5-Diaminopyrimidine nucleoside triphosphate; Molybdopterin; Dihydroneopterin phosphate; Neopterin; 7,8-Dihydromethanopterin; 2,5-Diamino-6-(5'-triphosphoryl-3',4'-trihydroxy-2'-oxopentyl)-amino-4-oxopyrimidine; Biopterin; THF-L-glutamate; 4-Amino-4-deoxychorismate; 4a-Hydroxytetrahydrobiopterin; 7-Cyano-7-carbaguanine; 7-Aminomethyl-7-carbaguanine; Molybdoenzyme molybdenum cofactor; Precursor Z; Tetrahydrosarcinapterin; Adenylated molybdopterin; Guanylyl molybdenum cofactor; 6-Carboxy-5,6,7,8-tetrahydropterin; 7-Carboxy-7-carbaguanine; L-threo-Tetrahydrobiopterin; 4-(beta-D-Ribofuranosyl)aniline 5'-phosphate; N-[(7,8-Dihydropterin-6-yl)methyl]-4-(beta-D-ribofuranosyl)aniline 5'-phosphate; 7,8-Dihydroneopterin 2'-phosphate; 7,8-Dihydroneopterin 2',3'-cyclic phosphate; 5,6,7,8-Tetrahydromonapterin; 7,8-Dihydromonapterin; 7,8-Dihydroxanthopterin; 7,8-Dihydromonapterin 3'-triphosphate; 4-(beta-D-Ribofuranosyl)phenol 5'-phosphate; (8S)-3',8-Cyclo-7,8-dihydroguanosine 5'-triphosphate; Cytidylyl molybdenum cofactor; Thio-molybdenum cofactor; 6-(1'-Hydroxy-2'-oxopropyl)-tetrahydropterin

[Modules complete in this genome]
* PreQ1 biosynthesis, GTP => 7-Aminomethyl-7-deazaguanine (M00988)

[Related pathways]
* Purine metabolism; Phenylalanine, tyrosine and tryptophan biosynthesis; One carbon pool by folate; Methane metabolism
